Tryptophan metabolism in Fusobacterium hwasookii ChDC F206
Subsystem of 1307443.5 (emmamglass/PATHGENN), a genome-scale metabolic model of Fusobacterium hwasookii ChDC F206. It holds 5 reactions and 9 genes.
The model file names no subsystems; reactions are grouped by the subsystem or pathway that their identifiers have in BiGG, VMH, KEGG or MetaCyc, so a group may be only a fragment of its pathway.
The model names genes by KEGG entries, such as eame:GXP68_21665. These are probably homologs, not this organism's own genes.

1. Acetyl-CoA:aralkylamine N-acetyltransferase (rxn02084_c), EC 2.3.1.87
   Acetyl-CoA + Serotonin -> N-Acetylserotonin + CoA + H+  (cytosol)
   Genes: eame:GXP68_21665 or ssp:SSP2346

2. Indole Acetamide Hydrolase (rxn38702_c), EC 3.5.1.4
   Indole-3-acetamide + H2O -> Indoleacetate + NH3  (cytosol)
   Genes: lagg:B0E33_10030 or cad:Curi_c17470 or lte:JMUB4039_0027 or fpf:DCC35_10675 or vei:Veis_0353

3. Indole-3-acetaldehyde:NAD+ oxidoreductase (rxn31901_c), EC 1.2.1.3
   Indoleacetaldehyde + H2O + NAD <-> NADH + 2 H+ + Indoleacetate  (cytosol)
   Genes: fhw:RN87_05310

4. 5-Hydroxyindoleacetaldehyde:NAD+ oxidoreductase (rxn33432_c), EC 1.2.1.3
   5-Hydroxyindoleacetaldehyde + H2O + NAD <-> 5-Hydroxyindoleacetate + NADH + 2 H+  (cytosol)
   Genes: fhw:RN87_05310

5. L-Tryptophan Indole-Lyase (Deaminating; Pyruvate-Forming) (rxn00473_c), EC 4.1.99.1
   L-Tryptophan + H2O <-> indol + NH3 + Pyruvate  (cytosol)
   Genes: fhw:RN87_03445

Genes: eame:GXP68_21665, ssp:SSP2346, lagg:B0E33_10030, cad:Curi_c17470, lte:JMUB4039_0027, fpf:DCC35_10675, vei:Veis_0353, fhw:RN87_05310, fhw:RN87_03445